Organism: Candidatus Contendobacter odensis Run_B_J11. Proteins placed by automatic annotation (unreviewed entries).

Sub-pathway: D-glycero-alpha-D-manno-heptose 7-phosphate and D-glycero-beta-D-manno-heptose 7-phosphate from sedoheptulose 7-phosphate
Step 1 of 1: D-sedoheptulose-7-phosphate isomerase (EC 5.3.1.28). Genes: yraO (BN874_2720006, A0A7U7GD82)
  2 D-sedoheptulose 7-phosphate = D-glycero-alpha-D-manno-heptose 7-phosphate + D-glycero-beta-D-manno-heptose 7-phosphate [RHEA:27489]

Pathway: D-glycero-D-manno-heptose 7-phosphate biosynthesis (carbohydrate biosynthesis) in Candidatus Contendobacter odensis Run_B_J11.
